Ligases: forming carbon-nitrogen bonds (EC 6.3) in the metabolic network seed_Seed272623_1 of Lactococcus lactis subsp. lactis (strain IL1403) (Streptococcus lactis)

- L-Glutamate:ammonia ligase (ADP-forming) (rxn00187): ATP + NH4(+) + L-glutamate => ADP + H(+) + L-glutamine + phosphate [cytoplasm]. Genes: peg.2255. EC 6.3.1.2
- Undecaprenyl-diphospho-N-acetylmuramoyl-(N-acetylglucosamine)- (rxn03406): ATP + NH4(+) + undecaprenyldiphospho-N-acetyl-(N-acetylglucosaminyl)muramoyl-L-alanyl-D-glutamyl-L-lysyl-D-alanyl-D-alanine => ADP + undecaprenyldiphospho-N-acetyl-(N-acetylglucosaminyl)muramoyl-L-alanyl-D-glutaminyl-L-lysyl-D-alanyl-D-alanine + phosphate [cytoplasm]. Genes: peg.2255. EC 6.3.1.2
- (R)-Pantoate:beta-alanine ligase (AMP-forming) (rxn01791): ATP + beta-alanine + (R)-pantoate => diphosphate + AMP + H(+) + (R)-pantothenate [cytoplasm]. EC 6.3.2.1
- (R)-4'-Phosphopantothenate:L-cysteine ligase (rxn12512): ATP + (R)-4'-phosphopantothenate + L-cysteine => diphosphate + AMP + H(+) + N-[(R)-4-phosphopantothenoyl]-L-cysteine [cytoplasm]. Genes: peg.588. EC 6.3.2.51, 6.3.2.5
- 2-(Formamido)-N1-(5-phosphoribosyl)acetamidine cyclo-ligase (ADP-forming) (rxn02937): 5-amino-1-(5-phospho-beta-D-ribosyl)imidazole + ADP + H(+) + phosphate <=> 2-formamido-N(1)-(5-O-phospho-beta-D-ribosyl)acetamidine + ATP [cytoplasm]. Genes: peg.1565. EC 6.3.3.1
- 10-Formyltetrahydrofolate:L-glutamate ligase (ADP-forming) (rxn01210): (6R)-10-formyltetrahydrofolate + ATP + 2 H(+) + L-glutamate => ADP + (6R)-10-Formyltetrahydropteroyldiglutamate + phosphate [cytoplasm]. Genes: peg.1191. EC 6.3.2.12, 6.3.2.17
- 7,8-dihydropteroate:L-glutamate ligase (ADP-forming) (rxn01603): ATP + 7,8-dihydropteroate + L-glutamate => ADP + H(+) + 7,8-dihydrofolate + phosphate [cytoplasm]. Genes: peg.1191. EC 6.3.2.17, 6.3.2.12
- Tetrahydrofolate:L-glutamate gamma-ligase (ADP-forming) (rxn00689): (6S)-5,6,7,8-tetrahydrofolate + ATP + 2 H(+) + L-glutamate => tetrahydrofolyl-poly(glutamic acid) macromolecule + ADP + phosphate [cytoplasm]. Genes: peg.1191. EC 6.3.2.17
- ATP:lipoate adenylyltransferase (rxn07584): diphosphate + (R)-lipoyl-5'-AMP <=> ATP + (R)-lipoate + H(+) [cytoplasm]. Genes: peg.68. EC 6.3.1.20
- UDP-N-acetylmuramoyl-L-alanyl-D-glutamyl-meso-2,6-diaminoheptanedioate:D-alanyl-D-alanine ligase(ADP-forming) (rxn03164): D-alanyl-D-alanine + ATP + UDP-N-acetyl-alpha-D-muramoyl-L-alanyl-gamma-D-glutamyl-meso-2,6-diaminopimelate => ADP + UDP-N-acetylmuramoyl-L-alanyl-D-glutamyl-6-carboxy-L-lysyl-D-alanyl- D-alanine + phosphate [cytoplasm]. Genes: peg.350. EC 6.3.2.10
- UDP-N-acetylmuramate:L-alanine ligase (ADP-forming) (rxn02286): L-alanine + UDP-N-acetyl-alpha-D-muramate + ATP => ADP + H(+) + UDP-N-acetyl-alpha-D-muramoyl-L-alanine + phosphate [cytoplasm]. Genes: peg.2094. EC 6.3.2.8
- Undecaprenyl-diphospho-N-acetylmuramoyl-(N-acetylglucosamine)- (rxn03409): ATP + di-trans,octa-cis-undecaprenyl diphospho-[N-acetyl-alpha-D-glucosaminyl-(1->4)]-N-acetyl-alpha-D-muramoyl-L-alanyl-D-glutamyl-meso-2,6-diaminopimeloyl-D-alanyl-D-alanine + NH4(+) => ADP + undecaprenyldiphospho-N-acetyl-(N-acetyl-D-glucosaminyl)muramoyl-L-alanyl-D-glutaminyl-meso-2,6-diaminopimeloyl-D-alanyl-D-alanine + phosphate [cytoplasm]. Genes: peg.2255. EC 6.3.1.2
- biotin-carboxyl-carrier-protein:carbon-dioxide ligase (ADP-forming) (rxn06672): hydrogencarbonate + ATP + Holo-[carboxylase] <=> ADP + Carboxybiotin-carboxyl-carrier protein + phosphate [cytoplasm]. Genes: peg.1950 and peg.796 and peg.798. EC 6.3.4.14
- 5-Formyltetrahydrofolate cyclo-ligase (ADP-forming) (rxn01653): (6S)-5-formyl-5,6,7,8-tetrahydrofolate + ATP => ADP + (6R)-5,10-methenyltetrahydrofolate + phosphate [cytoplasm]. Genes: peg.176. EC 6.3.3.2
- 5'-Phosphoribosylformylglycinamide:L-glutamine amido-ligase (ADP-forming) (rxn03084): N(2)-formyl-N(1)-(5-phospho-beta-D-ribosyl)glycinamide + ATP + L-glutamine + H2O => ADP + 2-formamido-N(1)-(5-O-phospho-beta-D-ribosyl)acetamidine + H(+) + L-glutamate + phosphate [cytoplasm]. Genes: peg.1571 and peg.1572 and peg.1573. EC 6.3.5.3
- Xanthosine-5'-phosphate:L-glutamine amido-ligase (AMP-forming) (rxn00917): XMP + ATP + L-glutamine + H2O => GMP + diphosphate + AMP + 2 H(+) + L-glutamate [cytoplasm]. Genes: peg.1527. EC 6.3.5.2
- deamido-NAD+:ammonia ligase (AMP-forming) (rxn00138): deamido-NAD(+) + ATP + NH4(+) => diphosphate + NAD(+) + AMP + H(+) [cytoplasm]. Genes: peg.1134. EC 6.3.1.5
- (R)-4'-Phosphopantothenate:L-cysteine ligase (rxn09177): CTP + (R)-4'-phosphopantothenate + L-cysteine => CMP + diphosphate + H(+) + N-[(R)-4-phosphopantothenoyl]-L-cysteine [cytoplasm]. Genes: peg.588. EC 6.3.2.5
- 5-Phospho-D-ribosylamine:glycine ligase (ADP-forming) (rxn02895): 5-phospho-beta-D-ribosylamine + ATP + glycine => N(1)-(5-phospho-beta-D-ribosyl)glycinamide + ADP + H(+) + phosphate [cytoplasm]. Genes: peg.1554. EC 6.3.4.13
- UTP:ammonia ligase (ADP-forming) (rxn00410): UTP + ATP + NH4(+) <=> CTP + ADP + 2 H(+) + phosphate [cytoplasm]. Genes: peg.506. EC 6.3.4.2
- D-alanine:D-alanine ligase (ADP-forming) (rxn00851): 2 D-alanine + ATP => ADP + D-alanyl-D-alanine + H(+) + phosphate [cytoplasm]. Genes: peg.349. EC 6.3.2.4
- biotin:CoA ligase (AMP-forming) (rxn00792): biotinyl-5'-AMP + diphosphate => ATP + biotin + H(+) [cytoplasm]. Genes: peg.1826 or peg.1950. EC 6.3.4.15, 6.3.4.10, 6.3.4.11, 6.3.4.9
- UTP:L-glutamine amido-ligase (ADP-forming) (rxn00412): UTP + ATP + L-glutamine + H2O => CTP + ADP + 2 H(+) + L-glutamate + phosphate [cytoplasm]. Genes: peg.506. EC 6.3.4.2
- Formate:tetrahydrofolate ligase (ADP-forming) (rxn00690): (6S)-5,6,7,8-tetrahydrofolate + ATP + formate <=> ADP + (6R)-10-formyltetrahydrofolate + phosphate [cytoplasm]. Genes: peg.957. EC 6.3.4.3
- UDP-N-acetylmuramoyl-L-alanyl-D-glutamate:(L)-meso-2,6-diaminoheptanedioate gamma-ligase (ADP-forming) (rxn02011): ATP + UDP-N-acetyl-alpha-D-muramoyl-L-alanyl-D-glutamate + meso-2,6-diaminopimelate => ADP + UDP-N-acetyl-alpha-D-muramoyl-L-alanyl-gamma-D-glutamyl-meso-2,6-diaminopimelate + H(+) + phosphate [cytoplasm]. Genes: peg.1852. EC 6.3.2.13
- L-Citrulline:L-aspartate ligase (AMP-forming) (rxn01434): diphosphate + AMP + Argininosuccinic acid <=> L-aspartate + ATP + L-citrulline [cytoplasm]. Genes: peg.131. EC 6.3.4.5
- Undecaprenyl-diphospho-N-acetylmuramoyl-(N-acetylglucosamine)-L-alanyl-gamma-D-glutamyl-L-lysyl-D-alanyl-D-alanine:ammonia ligase (ADP-forming) (rxn03407): beta-D-GlcNAc-(1->4)-Mur2Ac(oyl-L-Ala-gamma-D-Glu-L-Lys-D-Ala-D-Ala)-di-trans,octa-cis-undecaprenyl diphosphate + ATP + NH4(+) => ADP + beta-D-GlcNAc-(1->4)-Mur2Ac(oyl-L-Ala-D-isoglutaminyl-L-Lys-D-Ala-D-Ala)-di-trans,octa-cis-undecaprenyl diphosphate + H(+) + phosphate [cytoplasm]. Genes: peg.2255. EC 6.3.5.-
- UDP-N-acetylmuramoyl-L-alanine:D-glutamate ligase(ADP-forming) (rxn02008): ATP + D-glutamate + UDP-N-acetyl-alpha-D-muramoyl-L-alanine => ADP + UDP-N-acetyl-alpha-D-muramoyl-L-alanyl-D-glutamate + H(+) + phosphate [cytoplasm]. Genes: peg.1632. EC 6.3.2.9
- L-aspartate:L-glutamine amido-ligase (AMP-forming) (rxn00416): L-aspartate + ATP + L-glutamine + H2O => L-asparagine + diphosphate + AMP + H(+) + L-glutamate [cytoplasm]. Genes: peg.2283 or peg.360. EC 6.3.5.4
- 1-(5-Phosphoribosyl)-5-amino-4-carboxyimidazole:L-aspartate ligase (ADP-forming) (rxn03147): L-aspartate + ATP + 5-amino-1-(5-phospho-D-ribosyl)imidazole-4-carboxylate => (2S)-2-[5-amino-1-(5-phospho-beta-D-ribosyl)imidazole-4-carboxamido]succinate + ADP + 2 H(+) + phosphate [cytoplasm]. Genes: peg.1574. EC 6.3.2.6
- IMP:L-aspartate ligase (GDP-forming) (rxn00838): IMP + GTP + L-aspartate + 2 H(+) => GDP + N6-(1,2-Dicarboxyethyl)-AMP + phosphate [cytoplasm]. Genes: peg.2004. EC 6.3.4.4
- hydrogen-carbonate:L-glutamine amido-ligase (ADP-forming, carbamate-phosphorylating) (rxn00414): hydrogencarbonate + 2 ATP + L-glutamine + H2O => 2 ADP + carbamoyl phosphate + 2 H(+) + L-glutamate + phosphate [cytoplasm]. Genes: peg.1398 and peg.1643. EC 6.3.5.5, 6.3.4.16
